Lipopolysaccharide biosynthesis - Kosakonia calanthes
KEGG pathway kca00540
Organism: Kosakonia calanthes (Prokaryotes > Bacteria > Enterobacteria > Kosakonia)
The steps and any description are KEGG's general ones. This genome's genes are matched to them by orthology.
Only part of this genome's gene assignments is listed here.
Class: Metabolism > Glycan biosynthesis and metabolism

Lipopolysaccharide (LPS) is the major component of the outer membrane of Gram-negative bacteria consisting of three domains: a hydrophobic anchor called lipid A, a non-repeating core oligosaccharide (OS) and a repetitive glycan polymer called O-antigen or O-polysaccharide (O-PS). The enzymes for the biosynthesis of lipid A are well conserved among Gram-negative bacterial species. The core OS connecting lipid A with O-antigen is divided into inner and outer parts. Five core types, K-12 and R1-R4, are identified in Escherichia coli, with the common inner part composed of Kdo (ketodeoxyoctulosonic acid) and Hep (heptose) residues and the outer part made of various sugar residues. O-antigen is the most variable part used for serotyping of pathogenic Escherichia coli, where about 170 types are known. All three domains are involved in toxicity, pathogenicity, antimicrobial resistance and other activities.

## KDO2-lipid A biosynthesis, Raetz pathway, LpxL-LpxM type (module M00060, complete in this genome)
1. UDP-N-acetyl-alpha-D-glucosamine => UDP-3-O-(3-hydroxytetradecanoyl)-N-acetylglucosamine. (3R)-3-Hydroxytetradecanoyl-[acyl-carrier protein] + UDP-N-acetyl-alpha-D-glucosamine <=> Acyl-carrier protein + UDP-3-O-(3-hydroxytetradecanoyl)-N-acetylglucosamine (R04567, EC 2.3.1.129). Catalysed by UDP-N-acetylglucosamine acyltransferase: lpxA (AAEY27_17850).
2. UDP-3-O-(3-hydroxytetradecanoyl)-N-acetylglucosamine => UDP-3-O-(3-hydroxytetradecanoyl)-D-glucosamine. UDP-3-O-(3-hydroxytetradecanoyl)-N-acetylglucosamine + H2O <=> UDP-3-O-(3-hydroxytetradecanoyl)-D-glucosamine + Acetate (R04587, EC 3.5.1.108). Catalysed by UDP-3-O-[3-hydroxymyristoyl] N-acetylglucosamine deacetylase: lpxC (AAEY27_18230).
3. UDP-3-O-(3-hydroxytetradecanoyl)-D-glucosamine => UDP-2,3-bis(3-hydroxytetradecanoyl)glucosamine. UDP-3-O-(3-hydroxytetradecanoyl)-D-glucosamine + (3R)-3-Hydroxytetradecanoyl-[acyl-carrier protein] <=> UDP-2,3-bis(3-hydroxytetradecanoyl)glucosamine + Acyl-carrier protein (R04550, EC 2.3.1.191). Catalysed by UDP-3-O-[3-hydroxymyristoyl] glucosamine N-acyltransferase: lpxD (AAEY27_17860).
4. UDP-2,3-bis(3-hydroxytetradecanoyl)glucosamine => Lipid X. UDP-2,3-bis(3-hydroxytetradecanoyl)glucosamine + H2O <=> UMP + Lipid X (R04549, EC 3.6.1.54). Catalysed by UDP-2,3-diacylglucosamine hydrolase: lpxH (AAEY27_16235).
5. UDP-2,3-bis(3-hydroxytetradecanoyl)glucosamine + Lipid X => Lipid A disaccharide. UDP-2,3-bis(3-hydroxytetradecanoyl)glucosamine + Lipid X <=> UDP + Lipid A disaccharide (R04606, EC 2.4.1.182). Catalysed by lipid-A-disaccharide synthase: lpxB (AAEY27_17845).
6. Lipid A disaccharide => 2,3,2'3'-Tetrakis(3-hydroxytetradecanoyl)-D-glucosaminyl-1,6-beta-D-glucosamine 1,4'-bisphosphate. ATP + Lipid A disaccharide <=> ADP + 2,3,2'3'-Tetrakis(3-hydroxytetradecanoyl)-D-glucosaminyl-1,6-beta-D-glucosamine 1,4'-bisphosphate (R04657, EC 2.7.1.130). Catalysed by tetraacyldisaccharide 4'-kinase: lpxK (AAEY27_14285).
7. 2,3,2'3'-Tetrakis(3-hydroxytetradecanoyl)-D-glucosaminyl-1,6-beta-D-glucosamine 1,4'-bisphosphate => 3-Deoxy-D-manno-octulosonyl-lipid IV(A). 2,3,2'3'-Tetrakis(3-hydroxytetradecanoyl)-D-glucosaminyl-1,6-beta-D-glucosamine 1,4'-bisphosphate + CMP-3-deoxy-D-manno-octulosonate <=> 3-Deoxy-D-manno-octulosonyl-lipid IV(A) + CMP (R04658, EC 2.4.99.12). Catalysed by 3-deoxy-D-manno-octulosonic-acid transferase: waaA (AAEY27_00645).
8. 3-Deoxy-D-manno-octulosonyl-lipid IV(A) => KDO2-lipid IVA. 3-Deoxy-D-manno-octulosonyl-lipid IV(A) + CMP-3-deoxy-D-manno-octulosonate <=> KDO2-lipid IVA + CMP (R05074, EC 2.4.99.13). Catalysed by 3-deoxy-D-manno-octulosonic-acid transferase: waaA.
9. KDO2-lipid IVA => Lauroyl-KDO2-lipid IV(A). Reaction R05146.
10. Lauroyl-KDO2-lipid IV(A) => KDO2-lipid A. Tetradecanoyl-[acp] + Lauroyl-KDO2-lipid IV(A) <=> KDO2-lipid A + Acyl-carrier protein (R05075, EC 2.3.1.243). Catalysed by lauroyl-Kdo2-lipid IVA myristoyltransferase: lpxM (AAEY27_09515).

## Further reactions
* 1-Dephospho-KDO2-lipid A => 1-PEtN-KDO2-lipid A. Phosphatidylethanolamine + 1-Dephospho-KDO2-lipid A <=> Diacylglycerol + 1-PEtN-KDO2-lipid A (R12202, EC 2.7.8.43). Catalysed by lipid A ethanolaminephosphotransferase: eptA (AAEY27_15010).
* Undecaprenyl phosphate alpha-L-Ara4N + 2,3,2'3'-Tetrakis(3-hydroxytetradecanoyl)-D-glucosaminyl-1,6-beta-D-glucosamine 1,4'-bisphosphate => Lipid IIA. Undecaprenyl phosphate alpha-L-Ara4N + 2,3,2'3'-Tetrakis(3-hydroxytetradecanoyl)-D-glucosaminyl-1,6-beta-D-glucosamine 1,4'-bisphosphate <=> Lipid IIA + di-trans,poly-cis-Undecaprenyl phosphate (R09773, EC 2.4.2.43). Catalysed by 4-amino-4-deoxy-L-arabinose transferase: arnT (AAEY27_01420).
* Lipid IIA => Lipid IIB. Palmitoylphosphatidylcholine + Lipid IIA <=> 2-Acyl-sn-glycero-3-phosphocholine + Lipid IIB (R12206, EC 2.3.1.251). Catalysed by lipid IVA palmitoyltransferase: pagP (AAEY27_15640).
* 2,3,2'3'-Tetrakis(3-hydroxytetradecanoyl)-D-glucosaminyl-1,6-beta-D-glucosamine 1,4'-bisphosphate => Lipid IVB. Palmitoylphosphatidylcholine + 2,3,2'3'-Tetrakis(3-hydroxytetradecanoyl)-D-glucosaminyl-1,6-beta-D-glucosamine 1,4'-bisphosphate <=> 2-Acyl-sn-glycero-3-phosphocholine + Lipid IVB (R12187, EC 2.3.1.251). Catalysed by lipid IVA palmitoyltransferase: pagP.
* Undecaprenyl phosphate alpha-L-Ara4N + Lipid IVB => Lipid IIB. Undecaprenyl phosphate alpha-L-Ara4N + Lipid IVB <=> Lipid IIB + di-trans,poly-cis-Undecaprenyl phosphate (R12207, EC 2.4.2.43). Catalysed by 4-amino-4-deoxy-L-arabinose transferase: arnT.
* Deacyl-lipid IVA => Deacyl-lipid IVB. Palmitoylphosphatidylcholine + Deacyl-lipid IVA <=> 2-Acyl-sn-glycero-3-phosphocholine + Deacyl-lipid IVB (R12200, EC 2.3.1.251). Catalysed by lipid IVA palmitoyltransferase: pagP.
* 3-Deoxy-D-manno-octulosonyl-lipid IV(A) => 4-O-Phospho-alpha-Kdo-(2->6)-lipid IVA. 3-Deoxy-D-manno-octulosonyl-lipid IV(A) + ATP <=> 4-O-Phospho-alpha-Kdo-(2->6)-lipid IVA + ADP (R09767, EC 2.7.1.166). Catalysed by 3-deoxy-D-manno-octulosonic acid kinase: AAEY27_11010.
* KDO2-lipid IVA => (9Z)-Hexadec-9-enoyl-KDO2-lipid IV(A). Hexadecenoyl-[acyl-carrier protein] + KDO2-lipid IVA <=> (9Z)-Hexadec-9-enoyl-KDO2-lipid IV(A) + Acyl-carrier protein (R10906, EC 2.3.1.242). Catalysed by KDO2-lipid IV(A) palmitoleoyltransferase: lpxP (AAEY27_12585).
* (9Z)-Hexadec-9-enoyl-KDO2-lipid IV(A) => Palmitoleoyl-myristoyl-KDO2-lipid A. Tetradecanoyl-[acp] + (9Z)-Hexadec-9-enoyl-KDO2-lipid IV(A) <=> Palmitoleoyl-myristoyl-KDO2-lipid A + Acyl-carrier protein (R12197, EC 2.3.1.243). Catalysed by lauroyl-Kdo2-lipid IVA myristoyltransferase: lpxM.
* Undecaprenyl phosphate alpha-L-Ara4N + KDO2-lipid A => alpha-Kdo-(2->4)-alpha-Kdo-(2->6)-[4-P-L-Ara4N]-lipid A. KDO2-lipid A + Undecaprenyl phosphate alpha-L-Ara4N <=> alpha-Kdo-(2->4)-alpha-Kdo-(2->6)-[4-P-L-Ara4N]-lipid A + di-trans,poly-cis-Undecaprenyl phosphate (R09781, EC 2.4.2.43). Catalysed by 4-amino-4-deoxy-L-arabinose transferase: arnT.
* KDO2-lipid A => PEtN-KDO2-lipid A. Phosphatidylethanolamine + KDO2-lipid A <=> 1,2-Diacyl-sn-glycerol + PEtN-KDO2-lipid A (R11204, EC 2.7.8.42). Catalysed by KDO II ethanolaminephosphotransferase: eptB (AAEY27_01020).
* KDO2-lipid A => KDO2-lipid A 1-(2-aminoethyl diphosphate). Phosphatidylethanolamine + KDO2-lipid A <=> Diacylglycerol + KDO2-lipid A 1-(2-aminoethyl diphosphate) (R11555, EC 2.7.8.43). Catalysed by lipid A ethanolaminephosphotransferase: eptA.
* KDO2-lipid A 1-(2-aminoethyl diphosphate) => KDO2-lipid A 1,4'-bis(2-aminoethyl diphosphate). Phosphatidylethanolamine + KDO2-lipid A 1-(2-aminoethyl diphosphate) <=> Diacylglycerol + KDO2-lipid A 1,4'-bis(2-aminoethyl diphosphate) (R11557, EC 2.7.8.43). Catalysed by lipid A ethanolaminephosphotransferase: eptA.
* KDO2-lipid A => C16-KDO2-lipid A. Palmitoylphosphatidylcholine + KDO2-lipid A <=> 2-Acyl-sn-glycero-3-phosphocholine + C16-KDO2-lipid A (R12211, EC 2.3.1.251). Catalysed by lipid IVA palmitoyltransferase: pagP.
* 3-Deoxy-D-manno-octulosonyl-lipid IV(A) + CMP-3-deoxy-D-manno-octulosonate <=> Di[3-deoxy-D-manno-octulosonyl]-lipid IV(A) + CMP (R06285, EC 2.4.99.13). Catalysed by 3-deoxy-D-manno-octulosonic-acid transferase: waaA.

## Other genes on the map
* waaB (AAEY27_00665): UDP-D-galactose:(glucosyl)LPS alpha-1,6-D-galactosyltransferase [K02840; EC 2.4.1.-]
* rfaF (AAEY27_00705): lipopolysaccharide heptosyltransferase II [K02843; EC 2.4.99.24]
* rfaP (AAEY27_00660): lipopolysaccharide core heptose(I) kinase [K02848; EC 2.7.1.235]
* rfaQ (AAEY27_00650): lipopolysaccharide heptosyltransferase III [K02849; EC 2.4.99.25]
* waaO (AAEY27_00670): UDP-D-galactose:(glucosyl)LPS alpha-1,3-D-galactosyltransferase [K03278; EC 2.4.1.44]
* waaZ (AAEY27_00685): KDO transferase III [K12981; EC 2.4.99.-]

## Modules complete in this genome
* KDO2-lipid A biosynthesis, Raetz pathway, LpxL-LpxM type (M00060)
